# Arginine biosynthesis - Pseudomonas sichuanensis
KEGG pathway psih00220
Organism: Pseudomonas sichuanensis (Prokaryotes > Bacteria > other Gammaproteobacteria > Pseudomonas)
Genes are placed on KEGG's reference pathway by orthology. The organism may not use every step.
Class: Metabolism > Amino acid metabolism

Ornithine biosynthesis, glutamate => ornithine (module M00028, complete in this genome)
1) L-Glutamate => N-Acetyl-L-glutamate. Acetyl-CoA + L-Glutamate <=> CoA + N-Acetyl-L-glutamate (R00259, EC 2.3.1.1). Catalysed by glutamate N-acetyltransferase / amino-acid N-acetyltransferase: argJ (LOY51_05015); amino-acid N-acetyltransferase: argA (LOY51_01235).
2) N-Acetyl-L-glutamate => N-Acetyl-L-glutamate 5-phosphate. ATP + N-Acetyl-L-glutamate <=> ADP + N-Acetyl-L-glutamate 5-phosphate (R02649, EC 2.7.2.8). Catalysed by acetylglutamate kinase: argB (LOY51_26320).
3) N-Acetyl-L-glutamate 5-phosphate => N-Acetyl-L-glutamate 5-semialdehyde. N-Acetyl-L-glutamate 5-semialdehyde + Orthophosphate + NADP+ <=> N-Acetyl-L-glutamate 5-phosphate + NADPH + H+ (R03443, EC 1.2.1.38). Catalysed by N-acetyl-gamma-glutamyl-phosphate reductase: argC (LOY51_02415), argC (LOY51_16265).
4) N-Acetyl-L-glutamate 5-semialdehyde => N-Acetylornithine. N-Acetylornithine + 2-Oxoglutarate <=> N-Acetyl-L-glutamate 5-semialdehyde + L-Glutamate (R02283, EC 2.6.1.11). Catalysed by acetylornithine/N-succinyldiaminopimelate aminotransferase: LOY51_02095.
5) N-Acetylornithine => L-Ornithine. N-Acetylornithine + H2O <=> Acetate + L-Ornithine (R00669, EC 3.5.1.16). Catalysed by acetylornithine deacetylase: argE (LOY51_01230), argE (LOY51_16110). Alternatively: N-Acetylornithine + L-Glutamate <=> L-Ornithine + N-Acetyl-L-glutamate (R02282, EC 2.3.1.35). Catalysed by glutamate N-acetyltransferase / amino-acid N-acetyltransferase: argJ.

Arginine biosynthesis, ornithine => arginine (module M00844, complete in this genome)
1) Carbamoyl phosphate + L-Ornithine => L-Citrulline. Carbamoyl phosphate + L-Ornithine <=> Orthophosphate + L-Citrulline (R01398, EC 2.1.3.3). Catalysed by ornithine carbamoyltransferase: argF (LOY51_05760), LOY51_21450.
2) L-Citrulline + L-Aspartate => N-(L-Arginino)succinate. ATP + L-Citrulline + L-Aspartate <=> AMP + Diphosphate + N-(L-Arginino)succinate (R01954, EC 6.3.4.5). Catalysed by argininosuccinate synthase: LOY51_05805.
3) N-(L-Arginino)succinate => L-Arginine + Fumarate. N-(L-Arginino)succinate <=> Fumarate + L-Arginine (R01086, EC 4.3.2.1). Catalysed by argininosuccinate lyase: argH (LOY51_00865), argH (LOY51_14945).

Ornithine-ammonia cycle (module M00978, partly present)
1) Ammonia => L-Glutamine. ATP + L-Glutamate + Ammonia <=> ADP + Orthophosphate + L-Glutamine (R00253, EC 6.3.1.2). Catalysed by glutamine synthetase: LOY51_01240, LOY51_01245, LOY51_12665, LOY51_16670, LOY51_19570, LOY51_20070, glnA (LOY51_25035), LOY51_26380.
2) L-Glutamine => Carbamoyl phosphate. 2 ATP + L-Glutamine + HCO3- + H2O <=> 2 ADP + Orthophosphate + L-Glutamate + Carbamoyl phosphate (R00575, EC 6.3.5.5). Catalysed by carbamoyl-phosphate synthase large subunit: carB (LOY51_03770); carbamoyl-phosphate synthase small subunit: carA (LOY51_03765).
3) Carbamoyl phosphate => L-Citrulline. Reaction R01398 (argF, LOY51_21450), as in step 1 of module M00844.
4) L-Citrulline => N-(L-Arginino)succinate. Reaction R01954 (LOY51_05805), as in step 2 of module M00844.
5) N-(L-Arginino)succinate => L-Arginine. Reaction R01086 (argH), as in step 3 of module M00844.
6) L-Arginine => CO2 + Ammonia. Reaction R13308. No gene is listed for this step.

Further reactions
N-Acetyl-L-citrulline => L-Citrulline. N-Acetyl-L-citrulline + H2O <=> Acetate + L-Citrulline (R09107, EC 3.5.1.16). Catalysed by acetylornithine deacetylase: argE.
L-Glutamate <=> Ammonia. L-Glutamate + NAD+ + H2O <=> 2-Oxoglutarate + Ammonia + NADH + H+ (R00243, EC 1.4.1.2). Catalysed by glutamate dehydrogenase: LOY51_19235.
Ammonia <=> Carbamoyl phosphate. ATP + Ammonia + HCO3- <=> ADP + Carbamoyl phosphate + H2O (R00150, EC 2.7.2.2). Catalysed by carbamate kinase: arcC (LOY51_21455).
L-Glutamate <=> Ammonia. L-Glutamate + NADP+ + H2O <=> 2-Oxoglutarate + Ammonia + NADPH + H+ (R00248, EC 1.4.1.4). Catalysed by glutamate dehydrogenase (NADP+): gdhA (LOY51_23240).
L-Arginine <=> L-Citrulline. L-Arginine + H2O <=> L-Citrulline + Ammonia (R00552, EC 3.5.3.6). Catalysed by arginine deiminase: arcA (LOY51_21445).
L-Glutamine => Ammonia. L-Glutamine + H2O <=> L-Glutamate + Ammonia (R00256, EC 3.5.1.2, 3.5.1.38, 6.3.5.5). Catalysed by glutaminase: glsB (LOY51_10360); carbamoyl-phosphate synthase large subunit: carB; carbamoyl-phosphate synthase small subunit: carA; glutamin-(asparagin-)ase: LOY51_17885.
Urea => Ammonia + HCO3-. Urea + 2 H2O <=> HCO3- + 2 Ammonia (R13420, EC 3.5.1.5). Catalysed by urease subunit alpha: ureC (LOY51_16170); urease subunit beta: LOY51_16175; urease subunit gamma: LOY51_16180.
2-Oxoglutarate => L-Glutamate. L-Alanine + 2-Oxoglutarate <=> Pyruvate + L-Glutamate (R00258, EC 2.6.1.2). Catalysed by alanine-synthesizing transaminase: LOY51_07825.
2-Oxoglutarate => L-Glutamate. L-Aspartate + 2-Oxoglutarate <=> Oxaloacetate + L-Glutamate (R00355, EC 2.6.1.1). Catalysed by aspartate aminotransferase: LOY51_19765.

Modules complete in this genome
Ornithine biosynthesis, glutamate => ornithine (M00028)
Arginine biosynthesis, ornithine => arginine (M00844)
